Protoporphyrin-IX biosynthesis in Lichenicoccus roseus

Class: Porphyrin-containing compound metabolism. Proteins placed by automatic annotation (unreviewed entries).

Sub-pathway: 5-aminolevulinate from glycine
Step 1 of 1: 5-aminolevulinate synthase (EC 2.3.1.37). Genes: hemA (FE263_02285, A0A5R9J908), hemA (FE263_03405, A0A5R9JCJ1)
  succinyl-CoA + glycine + H(+) = 5-aminolevulinate + CO2 + CoA [RHEA:12921]

Sub-pathway: coproporphyrinogen-III from 5-aminolevulinate
Step 1 of 4: porphobilinogen synthase (EC 4.2.1.24). Genes: hemB (FE263_11080, A0A5R9JB29)
  2 5-aminolevulinate = porphobilinogen + 2 H2O + H(+) [RHEA:24064]
Step 2 of 4: hydroxymethylbilane synthase (EC 2.5.1.61). Genes: hemC (FE263_02380, A0A5R9J8Y8), hemC (FE263_00110, A0A5R9JA48)
  4 porphobilinogen + H2O = hydroxymethylbilane + 4 NH4(+) [RHEA:13185]
Step 4 of 4: uroporphyrinogen decarboxylase (EC 4.1.1.37). Genes: hemE (FE263_16790, A0A5R9J859)
  uroporphyrinogen III + 4 H(+) = coproporphyrinogen III + 4 CO2 [RHEA:19865]

Sub-pathway: protoporphyrinogen-IX from coproporphyrinogen-III (O2 route)
Step 1 of 1: coproporphyrinogen oxidase (EC 1.3.3.3). Genes: hemF (FE263_00945, A0A5R9J8B4)
  coproporphyrinogen III + O2 + 2 H(+) = protoporphyrinogen IX + 2 CO2 + 2 H2O [RHEA:18257]

Sub-pathway: protoporphyrin-IX from protoporphyrinogen-IX
Step 1 of 1. Genes: hemJ (FE263_16800, A0A5R9JBB2)
  protoporphyrinogen IX + 3 A = protoporphyrin IX + 3 AH2 [RHEA:62000]
